GABAergic synapse - Heterocephalus glaber (naked mole-rat)
KEGG pathway hgl04727
Organism: Heterocephalus glaber (naked mole-rat) (Eukaryotes > Animals > Mammals > Rodents)
Genes are placed on KEGG's reference pathway by orthology. The organism may not use every step.
Class: Organismal Systems > Nervous system

Gamma aminobutyric acid (GABA) is the most abundant inhibitory neurotransmitter in the mammalian central nervous system (CNS). When released in the synaptic cleft, GABA binds to three major classes of receptors: GABAA, GABAB, and GABAC receptors. GABAA and GABAC receptors are ionotropic and mediate fast GABA responses by triggering chloride channel openings, while GABAB receptors are metabotropic and mediate slower GABA responses by activating G-proteins and influencing second messenger systems. GABAA receptors, the major sites for fast inhibitory neurotransmission in the CNS, are regulated by phosphorylation mechanisms, affecting both their functional properties and their cell surface mobility and trafficking. GABA release by the presynaptic terminal is negatively regulated by GABAB autoreceptors, and is cleared from the extracellular space by GABA transporters (GATs) located either on the presynaptic terminal or neighboring glial cells.

[Interactions and regulation (reference wiring, genes placed by orthology)]
  Trak2 binds Gabra1 group (Gabra1, Gabra6, Gabra4, Gabra2, Gabra3, Gabra5, Gabrb2, Gabrb1, Gabrb3, Gabrd, Gabre, Gabrg2, Gabrg1, Gabrg3, Gabrp, Gabrq).
  Gabra1 group binds Plcl1.
  Gabarapl2/Gabarapl1/Gabarap binds Gabra1 group.
  Gabra1 group binds Nsf.
  4-Aminobutanoate activates Gabbr1/Gabbr2, Gabra1 group and Gabrr1/Gabrr2/Gabrr3.
  Gabbr1/Gabbr2 activates Gnai2 group (Gnai2, Gnai1, Gnai3, Gnao1, Gnb1, Gnb2, Gnb3, Gnb4, Gnb5, Gng2, Gng3, Gng4, Gng5, Gng7, Gng8, Gng10, Gng11, Gng12, Gng13, Gngt1, Gngt2).
  Gnai2 group inhibits Adcy1 group (Adcy1, Adcy2, Adcy3, Adcy4, Adcy5, Adcy6, Adcy7, Adcy8, Adcy9) and Cacna1a/Cacna1b.
  Adcy1 group activates 3',5'-Cyclic AMP.
  3',5'-Cyclic AMP activates Prkaca/Prkacb.
  Gabra1 group binds Gphn.
  Gnai2 group activates Kcnj6.
  Gnai2 group inhibits Cacna1a group (Cacna1a, Cacna1b, Cacna1c, Cacna1d, Cacna1f, Cacna1s).

[Genes]
  Slc38a1 (101717270): solute carrier family 38 member 1 [K14990]
  Slc38a2 (101721683): solute carrier family 38 member 2 [K14207]
  Gls2 (101705236): glutaminase 2 [K01425; EC 3.5.1.2]
  Gls (101719951): glutaminase [K01425; EC 3.5.1.2]
  Gad1 (101725846): glutamate decarboxylase 1 [K01580; EC 4.1.1.15]
  Gad2 (101698166): glutamate decarboxylase 2 [K01580; EC 4.1.1.15]
  101716322: glutamate decarboxylase 1-like [K01580; EC 4.1.1.15]
  Slc32a1 (101725145): solute carrier family 32 member 1 [K15015]
  Abat (101712584): 4-aminobutyrate aminotransferase [K13524; EC 2.6.1.19, 2.6.1.22]
  Gabra1 (101719179): gamma-aminobutyric acid type A receptor alpha1 subunit [K05175]
  Gabra6 (101720123): gamma-aminobutyric acid type A receptor alpha6 subunit [K05175]
  Gabra4 (101718327): gamma-aminobutyric acid type A receptor alpha4 subunit [K05175]
  Gabra2 (101720776): gamma-aminobutyric acid type A receptor alpha2 subunit [K05175]
  Gabra3 (101714519): gamma-aminobutyric acid type A receptor alpha3 subunit [K05175]
  Gabra5 (101712275): gamma-aminobutyric acid type A receptor alpha5 subunit [K05175]
  Gabrb2 (101721168): gamma-aminobutyric acid type A receptor beta2 subunit [K05181]
  Gabrb1 (101717539): gamma-aminobutyric acid type A receptor beta1 subunit [K05181]
  Gabrb3 (101711687): gamma-aminobutyric acid type A receptor beta3 subunit [K05181]
  Gabrg2 (101718598): gamma-aminobutyric acid type A receptor gamma2 subunit [K05186]
  Gabrg1 (101721607): gamma-aminobutyric acid type A receptor gamma1 subunit [K05186]
  Gabrg3 (101712623): gamma-aminobutyric acid type A receptor gamma3 subunit [K05186]
  Gabrd (101700143): gamma-aminobutyric acid type A receptor delta subunit [K05184]
  Gabre (101722562): gamma-aminobutyric acid type A receptor epsilon subunit [K05185]
  Gabrq (101714872): gamma-aminobutyric acid type A receptor theta subunit [K05192]
  Gabrp (101703647): gamma-aminobutyric acid type A receptor pi subunit [K05189]
  Prkaca (101707235): protein kinase cAMP-activated catalytic subunit alpha [K04345; EC 2.7.11.11]
  Prkacb (101721558): protein kinase cAMP-activated catalytic subunit beta [K04345; EC 2.7.11.11]
  Src (101703827): SRC proto-oncogene, non-receptor tyrosine kinase [K05704; EC 2.7.10.2]
  Prkca (101716044): protein kinase C alpha [K02677; EC 2.7.11.13]
  Prkcb (101722702): protein kinase C beta [K19662; EC 2.7.11.13]
  Prkcg (101698346): protein kinase C gamma [K19663; EC 2.7.11.13]
  Gabarapl2 (101706208): GABA type A receptor associated protein like 2 [K08341]
  Gabarapl1 (101710547): GABA type A receptor associated protein like 1 [K08341]
  Gabarap (101711840): GABA type A receptor-associated protein [K08341]
  Nsf (101723819): N-ethylmaleimide sensitive factor, vesicle fusing ATPase [K06027; EC 3.6.4.6]
  Trak2 (101701518): trafficking kinesin protein 2 [K15374]
  Plcl1 (101701018): phospholipase C like 1 [K15375]
  Gphn (101725958): gephyrin [K15376; EC 2.10.1.1, 2.7.7.75]
  Slc12a5 (101716676): solute carrier family 12 member 5 [K23967]
  Gabrr1 (101724728): gamma-aminobutyric acid type A receptor rho1 subunit [K05190]
  Gabrr2 (101724024): gamma-aminobutyric acid type A receptor rho2 subunit [K05190]
  Gabrr3 (101699269): gamma-aminobutyric acid type A receptor rho3 subunit [K05190]
  Cacna1a (101725815): calcium voltage-gated channel subunit alpha1 A [K04344]
  Cacna1b (101697609): calcium voltage-gated channel subunit alpha1 B [K04849]
  Cacna1c (101717129): calcium voltage-gated channel subunit alpha1 C [K04850]
  Cacna1d (101714832): calcium voltage-gated channel subunit alpha1 D [K04851]
  Cacna1f (101722090): calcium voltage-gated channel subunit alpha1 F [K04853]
  Cacna1s (101726232): calcium voltage-gated channel subunit alpha1 S [K04857]
  Gabbr1 (101719480): gamma-aminobutyric acid type B receptor subunit 1 [K04615]
  Gabbr2 (101719923): gamma-aminobutyric acid type B receptor subunit 2 [K04615]
  Gnai2 (101698645): G protein subunit alpha i2 [K04630]
  Gnai1 (101702965): G protein subunit alpha i1 [K04630]
  Gnai3 (101703043): G protein subunit alpha i3 [K04630]
  Gnao1 (101723580): G protein subunit alpha o1 [K04534]
  Gnb1 (101703108): G protein subunit beta 1 [K04536]
  Gnb2 (101711479): G protein subunit beta 2 [K04537]
  Gnb3 (101718903): G protein subunit beta 3 [K07825]
  Gnb4 (101714761): G protein subunit beta 4 [K04538]
  Gnb5 (101698655): G protein subunit beta 5 [K04539]
  Gng2 (101719408): G protein subunit gamma 2 [K07826]
  Gng3 (101726057): G protein subunit gamma 3 [K04540]
  Gng4 (101696772): G protein subunit gamma 4 [K04541]
  Gng5 (101718403): G protein subunit gamma 5 [K04542]
  Gng7 (101711281): G protein subunit gamma 7 [K04543]
  Gng8 (106007571): G protein subunit gamma 8 [K04544]
  Gng10 (106007577): guanine nucleotide-binding protein G(I)/G(S)/G(O) subunit gamma-10 [K04545]
  Gng11 (101721082): G protein subunit gamma 11 [K04546]
  Gng12 (101725110): G protein subunit gamma 12 [K04347]
  Gng13 (101709292): G protein subunit gamma 13 [K04547]
  Gngt1 (101720513): G protein subunit gamma transducin 1 [K04548]
  Gngt2 (101721190): G protein subunit gamma transducin 2 [K04549]
  Adcy1 (101711366): adenylate cyclase 1 [K08041; EC 4.6.1.1]
  Adcy2 (101718304): adenylate cyclase 2 [K08042; EC 4.6.1.1]
  Adcy3 (101713887): adenylate cyclase 3 [K08043; EC 4.6.1.1]
  Adcy4 (101719464): adenylate cyclase 4 [K08044; EC 4.6.1.1]
  Adcy5 (101702436): adenylate cyclase 5 [K08045; EC 4.6.1.1]
  Adcy6 (101698189): adenylate cyclase 6 [K08046; EC 4.6.1.1]
  Adcy7 (101712483): adenylate cyclase 7 [K08047; EC 4.6.1.1]
  Adcy8 (101698293): adenylate cyclase 8 [K08048; EC 4.6.1.1]
  Adcy9 (101714605): adenylate cyclase 9 [K08049; EC 4.6.1.1]
  Kcnj6 (101719327): potassium voltage-gated channel subfamily J member 6 [K05000]
  Slc6a1 (101716075): solute carrier family 6 member 1 [K05034]
  Slc6a13 (101697408): solute carrier family 6 member 13 [K05046]
  Slc6a11 (101716874): solute carrier family 6 member 11 [K05044]
  Slc6a12 (101725721): solute carrier family 6 member 12 [K05045]
  101696542: glutamine synthetase [K01915; EC 6.3.1.2]
  Glul (101703275): glutamate-ammonia ligase [K01915; EC 6.3.1.2]
  Slc38a3 (101696761): solute carrier family 38 member 3 [K13576]
  Slc38a5 (101699470): solute carrier family 38 member 5 [K14992]

[Compounds on the reference map, across all species]
L-Glutamate; 2-Oxoglutarate; Succinate; L-Glutamine; Calcium cation; Potassium cation; 4-Aminobutanoate; 3',5'-Cyclic AMP; Cl-

[Related pathways]
  Citrate cycle (TCA cycle); Alanine, aspartate and glutamate metabolism; Endocytosis; Synaptic vesicle cycle
